Clusters of the STRING functional association network
Organism: Thermococcus paralvinellae

Mixed, incl. Cobalamin metabolic process, and Uracil-DNA glycosylase-like: TES1_RS02095, TES1_RS05065, cobT, cobQ, TES1_RS05100, cobS, cobZ, TES1_RS05115, TES1_RS05120, TES1_RS05130, TES1_RS05135, cobD, TES1_RS05150, TES1_0982, cobO, udg
Cobalamin metabolic process, and Diphthamide synthase: TES1_RS02095, TES1_RS05065, cobT, cobQ, TES1_RS05100, cobS, cobZ, TES1_RS05115, TES1_RS05120, cobD, cobO
Cobalamin metabolic process: TES1_RS02095, TES1_RS05065, cobQ, cobD, cobO
Cobalamin metabolic process, and Diphthamide synthase: TES1_RS05100, cobS, cobZ, TES1_RS05115, TES1_RS05120
Uracil-DNA glycosylase-like, and Ribonuclease HepT-like: TES1_RS05130, TES1_RS05135, TES1_RS05150, TES1_0982, udg
Mixed, incl. ABC transporter, CbiO/EcfA subunit, and Cobalt transport protein: TES1_RS00690, TES1_RS00695, TES1_RS00700, TES1_RS00705, TES1_RS00710, TES1_RS00715, TES1_RS00720, TES1_RS04035, TES1_RS08035, TES1_RS09170, TES1_RS09185, TES1_RS09190
Cobalt ion transmembrane transporter activity, and Cobalt ion transport: TES1_RS00690, TES1_RS00695, TES1_RS00700, TES1_RS00705, TES1_RS00710
ABC transporter, CbiO/EcfA subunit, and Cobalt transport protein: TES1_RS04035, TES1_RS08035, TES1_RS09170, TES1_RS09185, TES1_RS09190
Mixed, incl. MoaA/NifB/PqqE, iron-sulphur binding, conserved site, and Helix_turn_helix, Arsenical Resistance Operon Repressor: TES1_RS10020, tes, TES1_RS10030, TES1_RS10035, TES1_RS10040
Mixed, incl. Transcription factor TFIID (or TATA-binding protein, TBP), and Signaling: TES1_RS07430, TES1_RS07440, TES1_RS07445, TES1_RS07450, TES1_RS07455, TES1_RS10745
Mixed, incl. Quorum sensing, and Asp/Glu racemase: TES1_RS04285, TES1_RS04290, TES1_RS04295, TES1_RS04300, TES1_RS04305, TES1_RS04310, TES1_RS04315, TES1_RS04330, TES1_RS04335, TES1_RS08380, TES1_RS08385, TES1_RS08390, TES1_RS08395, TES1_RS08400, TES1_RS08405, TES1_RS08410, nikC, TES1_RS08420, TES1_RS08425, TES1_RS08430, TES1_RS08435, TES1_RS08440, TES1_RS08450, TES1_RS08455, TES1_RS08815, TES1_RS08825, TES1_RS08830, TES1_RS08835, TES1_RS08840, TES1_RS08845, TES1_RS08850
Mixed, incl. Quorum sensing, and Asp/Glu racemase: TES1_RS04295, TES1_RS04300, TES1_RS08380, TES1_RS08385, TES1_RS08390, TES1_RS08395, TES1_RS08400, TES1_RS08405, TES1_RS08410, nikC, TES1_RS08420, TES1_RS08425, TES1_RS08430, TES1_RS08435, TES1_RS08440, TES1_RS08450, TES1_RS08455, TES1_RS08815, TES1_RS08825, TES1_RS08830, TES1_RS08835, TES1_RS08840, TES1_RS08845, TES1_RS08850
Quorum sensing, and Asp/Glu racemase: TES1_RS04295, TES1_RS04300, TES1_RS08380, TES1_RS08385, TES1_RS08390, TES1_RS08395, TES1_RS08400, TES1_RS08405, TES1_RS08410, nikC, TES1_RS08420, TES1_RS08425, TES1_RS08815, TES1_RS08825, TES1_RS08830, TES1_RS08835, TES1_RS08840, TES1_RS08845, TES1_RS08850
Quorum sensing: TES1_RS04295, TES1_RS04300, TES1_RS08410, nikC, TES1_RS08420, TES1_RS08425, TES1_RS08830, TES1_RS08835, TES1_RS08840, TES1_RS08845, TES1_RS08850
Quorum sensing: TES1_RS04295, TES1_RS04300, TES1_RS08410, nikC, TES1_RS08420, TES1_RS08425
Asp/Glu racemase, and Oxoprolinase family: TES1_RS08385, TES1_RS08390, TES1_RS08395, TES1_RS08400, TES1_RS08405
Mixed, incl. Peptidase dimerisation domain, and AsnC-type helix-turn-helix domain: TES1_RS08430, TES1_RS08435, TES1_RS08440, TES1_RS08450, TES1_RS08455
Sulfite exporter TauE/SafE, and Peptidase M42, domain 2: TES1_RS04305, TES1_RS04310, TES1_RS04315, TES1_RS04330, TES1_RS04335
Mixed, incl. Band 7 domain, and ABC transporter, permease: TES1_RS00320, TES1_RS00325, TES1_RS00330, TES1_RS00335, TES1_RS00340, TES1_RS00345, TES1_RS00350, TES1_RS00355, TES1_RS05265, TES1_RS05270, TES1_RS05275, TES1_RS05280, TES1_RS05285, TES1_RS05780, TES1_RS05785, TES1_RS05790, TES1_RS05795, TES1_RS05800, TES1_RS05805, TES1_RS05810
Mixed, incl. Band 7 domain, and Putative O-antigen polymerase: TES1_RS00320, TES1_RS00325, TES1_RS00330, TES1_RS00335, TES1_RS00340, TES1_RS00345, TES1_RS00350, TES1_RS00355, TES1_RS05780, TES1_RS05785, TES1_RS05790, TES1_RS05795, TES1_RS05800, TES1_RS05805, TES1_RS05810
Mixed, incl. Putative O-antigen polymerase, and Band 7 domain: TES1_RS00320, TES1_RS00325, TES1_RS00330, TES1_RS00335, TES1_RS00340, TES1_RS00345, TES1_RS00350, TES1_RS00355
Mixed, incl. Band 7 domain, and HhH-GPD domain: TES1_RS05785, TES1_RS05790, TES1_RS05795, TES1_RS05800, TES1_RS05805, TES1_RS05810
ABC transporter, permease, and Periplasmic binding protein-like I: TES1_RS05265, TES1_RS05270, TES1_RS05275, TES1_RS05280, TES1_RS05285
Mostly uncharacterized, incl. DNA methylase, and PP-loop family: TES1_RS03670, TES1_RS03675, TES1_RS03680, TES1_RS03685, TES1_RS03690, TES1_RS08745, TES1_RS08750, ttuA, TES1_RS09940, lrpA, rlmD, TES1_RS09980
Mixed, incl. PP-loop family, and Methyltransferase small domain: TES1_RS08745, TES1_RS08750, ttuA, TES1_RS09940, lrpA, rlmD, TES1_RS09980
Mixed, incl. DNA methylase, and YjbQ-like superfamily: TES1_RS03670, TES1_RS03675, TES1_RS03680, TES1_RS03685, TES1_RS03690
Mixed, incl. Zinc-finger, and CARDB domain: TES1_RS01650, TES1_RS03880, TES1_RS03885, TES1_RS03890, rgy, TES1_RS03995, hjc, TES1_RS04005, TES1_RS04010, TES1_RS04015, hepT, amzA
Preribosome, large subunit precursor, and Ribosomal large subunit binding: TES1_RS00365, TES1_RS01340, TES1_RS04090, rps8e, TES1_RS08955
Mixed, incl. CARDB domain, and Peptidase family M54: TES1_RS03995, hjc, TES1_RS04005, TES1_RS04010, TES1_RS04015, hepT, amzA
Mixed, incl. Queuosine metabolic process, and Methyltransferase domain: TES1_RS03165, TES1_RS03170, TES1_RS03175, queE, TES1_RS03185, TES1_RS03190, TES1_RS04270, TES1_RS04275, TES1_RS05610, TES1_RS05615, TES1_RS05700, TES1_RS05705, TES1_RS05710, TES1_RS06440, TES1_RS06445, TES1_RS06450, TES1_RS10730, TES1_RS06735, TES1_RS06740, TES1_RS06745, TES1_RS06750, TES1_RS06755, TES1_RS06760, queC, TES1_RS08005
Mixed, incl. Methyltransferase domain, and Nucleoside catabolic process: TES1_RS05610, TES1_RS05615, TES1_RS05700, TES1_RS05710, TES1_RS06735, TES1_RS06740, TES1_RS06745, TES1_RS06750, TES1_RS06755, TES1_RS06760
Methyltransferase domain, and Nucleoside catabolic process: TES1_RS06735, TES1_RS06740, TES1_RS06745, TES1_RS06750, TES1_RS06755
Mixed, incl. Queuosine metabolic process, and AraC-like ligand binding domain: TES1_RS03165, TES1_RS03170, TES1_RS03175, queE, TES1_RS03185, TES1_RS03190, TES1_RS04270, TES1_RS04275, TES1_RS05705, queC
Mixed, incl. AraC-like ligand binding domain: TES1_RS03165, TES1_RS03170, TES1_RS03175, TES1_RS03185, TES1_RS03190
Mixed, incl. 3Fe-4S ferredoxin, and Cell wall biogenesis: TES1_RS07100, TES1_RS07105, TES1_RS07110, TES1_RS07115, TES1_RS07120, TES1_RS07125, TES1_RS07130, TES1_RS07135, TES1_RS07140, TES1_RS07145, TES1_RS07150
Mixed, incl. Ferrous iron binding, and Carotenoid metabolic process: TES1_RS07125, TES1_RS07130, TES1_RS07135, TES1_RS07140, TES1_RS07145
Mixed, incl. Antiporter activity, and Oxidoreductase activity, acting on NAD(P)H: TES1_RS00505, TES1_RS06295, TES1_RS06300, TES1_RS06305, TES1_RS06310, TES1_RS06315, mnhG, TES1_RS06325, TES1_RS06330, TES1_RS06335, TES1_RS06340, TES1_RS06345, TES1_RS06350, TES1_RS06355, TES1_RS06360, TES1_RS07180, TES1_RS07185, TES1_RS07190, TES1_RS07195, TES1_RS07200, TES1_RS07210, TES1_RS07215, TES1_RS07600, TES1_RS07605, TES1_RS07610, TES1_RS07615, TES1_RS07620, mbhI, TES1_RS07630, TES1_RS07635, TES1_RS07640, mbhE, TES1_RS07650, TES1_RS07660, TES1_RS07665, TES1_RS07670, TES1_RS07675, TES1_RS07680, TES1_RS07685, TES1_RS07690, TES1_RS07700, TES1_RS07705, TES1_RS07710, TES1_RS07720, TES1_RS07730, TES1_RS07735, TES1_RS07740, TES1_RS07745, TES1_RS07750, TES1_RS07755, TES1_RS07760, TES1_RS07770, TES1_RS07780, TES1_RS07785, TES1_RS07790, TES1_RS07795, TES1_RS07800, TES1_RS07805, TES1_RS07810, TES1_RS07815
Mixed, incl. Antiporter activity, and Oxidoreductase activity, acting on NAD(P)H: TES1_RS00505, TES1_RS07180, TES1_RS07185, TES1_RS07190, TES1_RS07195, TES1_RS07200, mnhG, TES1_RS07210, TES1_RS07215, TES1_RS07600, TES1_RS07605, TES1_RS07610, TES1_RS07615, TES1_RS07620, mbhI, TES1_RS07630, TES1_RS07635, TES1_RS07640, mbhE, TES1_RS07650, TES1_RS07660, TES1_RS07665, TES1_RS07670, TES1_RS07675, TES1_RS07680, TES1_RS07685, TES1_RS07690, TES1_RS07700, TES1_RS07705, TES1_RS07710, TES1_RS07720, TES1_RS07730, TES1_RS07735, TES1_RS07740, TES1_RS07745, TES1_RS07750, TES1_RS07755, TES1_RS07760, TES1_RS07770, TES1_RS07780, TES1_RS07785, TES1_RS07790, TES1_RS07795, TES1_RS07800, TES1_RS07805, TES1_RS07810, TES1_RS07815
Mixed, incl. Oxidoreductase activity, acting on NAD(P)H, and Antiporter activity: TES1_RS00505, TES1_RS07600, TES1_RS07605, TES1_RS07610, TES1_RS07615, TES1_RS07620, mbhI, TES1_RS07630, TES1_RS07635, TES1_RS07640, mbhE, TES1_RS07650, mnhG, TES1_RS07660, TES1_RS07665, TES1_RS07670, TES1_RS07675, TES1_RS07680, TES1_RS07685, TES1_RS07690, TES1_RS07700, TES1_RS07705, TES1_RS07710, TES1_RS07720, TES1_RS07730, TES1_RS07735, TES1_RS07740, TES1_RS07745, TES1_RS07750, TES1_RS07755, TES1_RS07760, TES1_RS07770, TES1_RS07780, TES1_RS07785, TES1_RS07790, TES1_RS07795, TES1_RS07800, TES1_RS07805, TES1_RS07810, TES1_RS07815
Mixed, incl. Ferredoxin hydrogenase complex, and Antiporter activity: TES1_RS00505, TES1_RS07600, TES1_RS07605, TES1_RS07610, TES1_RS07615, TES1_RS07620, mbhI, TES1_RS07630, TES1_RS07635, TES1_RS07640, mbhE, TES1_RS07650, mnhG, TES1_RS07660, TES1_RS07665, TES1_RS07670, TES1_RS07675, TES1_RS07680, TES1_RS07685, TES1_RS07690, TES1_RS07700, TES1_RS07705, TES1_RS07710, TES1_RS07720, TES1_RS07730, TES1_RS07735
